Pathway: Fatty acid biosynthesis - Nesoenas mayeri (pink pigeon)
KEGG pathway nmay00061
Organism: Nesoenas mayeri (pink pigeon)
Derived from the reference map by orthology, which does not show that the pathway is active here.
Only part of this genome's gene assignments is listed here.
Class: Metabolism > Lipid metabolism

[Fatty acid biosynthesis, elongation (module M00083, complete in this genome)]
1. Acetyl-[acyl-carrier protein] + Malonyl-[acyl-carrier protein] => Acetoacetyl-[acp]. Acetyl-[acyl-carrier protein] + Malonyl-[acyl-carrier protein] <=> Acetoacetyl-[acp] + CO2 + Acyl-carrier protein (R04355, EC 2.3.1.179, 2.3.1.85). Catalysed by fatty acid synthase, animal type: FASN (308047616); 3-oxoacyl-[acyl-carrier-protein] synthase II: OXSM (308037754).
2. Acetoacetyl-[acp] <=> (3R)-3-Hydroxybutanoyl-[acyl-carrier protein]. (3R)-3-Hydroxybutanoyl-[acyl-carrier protein] + NADP+ <=> Acetoacetyl-[acp] + NADPH + H+ (R04533, EC 2.3.1.85). Catalysed by fatty acid synthase, animal type: FASN.
3. (3R)-3-Hydroxybutanoyl-[acyl-carrier protein] <=> But-2-enoyl-[acyl-carrier protein]. (3R)-3-Hydroxybutanoyl-[acyl-carrier protein] <=> But-2-enoyl-[acyl-carrier protein] + H2O (R04428, EC 2.3.1.85). Catalysed by fatty acid synthase, animal type: FASN.
4. But-2-enoyl-[acyl-carrier protein] <=> Butyryl-[acp]. Butyryl-[acp] + NADP+ <=> But-2-enoyl-[acyl-carrier protein] + NADPH + H+ (R04430, EC 2.3.1.85, 1.3.1.-). Catalysed by fatty acid synthase, animal type: FASN; mitochondrial enoyl-[acyl-carrier protein] reductase / trans-2-enoyl-CoA reductase: MECR (308048409).
5. Butyryl-[acp] + Malonyl-[acyl-carrier protein] => 3-Oxohexanoyl-[acp]. Butyryl-[acp] + Malonyl-[acyl-carrier protein] <=> 3-Oxohexanoyl-[acp] + CO2 + Acyl-carrier protein (R04952, EC 2.3.1.179, 2.3.1.85). Catalysed by fatty acid synthase, animal type: FASN; 3-oxoacyl-[acyl-carrier-protein] synthase II: OXSM.
6. 3-Oxohexanoyl-[acp] <=> (3R)-3-Hydroxyhexanoyl-[acyl-carrier protein]. (3R)-3-Hydroxyhexanoyl-[acyl-carrier protein] + NADP+ <=> 3-Oxohexanoyl-[acp] + NADPH + H+ (R04953, EC 2.3.1.85). Catalysed by fatty acid synthase, animal type: FASN.
7. (3R)-3-Hydroxyhexanoyl-[acyl-carrier protein] <=> trans-Hex-2-enoyl-[acp]. (3R)-3-Hydroxyhexanoyl-[acyl-carrier protein] <=> trans-Hex-2-enoyl-[acp] + H2O (R04954, EC 2.3.1.85). Catalysed by fatty acid synthase, animal type: FASN.
8. trans-Hex-2-enoyl-[acp] <=> Hexanoyl-[acp]. Hexanoyl-[acp] + NADP+ <=> trans-Hex-2-enoyl-[acp] + NADPH + H+ (R04956, EC 2.3.1.85, 1.3.1.-). Catalysed by fatty acid synthase, animal type: FASN; mitochondrial enoyl-[acyl-carrier protein] reductase / trans-2-enoyl-CoA reductase: MECR.
9. Hexanoyl-[acp] + Malonyl-[acyl-carrier protein] => 3-Oxooctanoyl-[acp]. Hexanoyl-[acp] + Malonyl-[acyl-carrier protein] <=> 3-Oxooctanoyl-[acp] + CO2 + Acyl-carrier protein (R04957, EC 2.3.1.179, 2.3.1.85). Catalysed by fatty acid synthase, animal type: FASN; 3-oxoacyl-[acyl-carrier-protein] synthase II: OXSM.
10. 3-Oxooctanoyl-[acp] <=> (3R)-3-Hydroxyoctanoyl-[acyl-carrier protein]. (3R)-3-Hydroxyoctanoyl-[acyl-carrier protein] + NADP+ <=> 3-Oxooctanoyl-[acp] + NADPH + H+ (R04536, EC 2.3.1.85). Catalysed by fatty acid synthase, animal type: FASN.
11. (3R)-3-Hydroxyoctanoyl-[acyl-carrier protein] <=> trans-Oct-2-enoyl-[acp]. (3R)-3-Hydroxyoctanoyl-[acyl-carrier protein] <=> trans-Oct-2-enoyl-[acp] + H2O (R04537, EC 2.3.1.85). Catalysed by fatty acid synthase, animal type: FASN.
12. trans-Oct-2-enoyl-[acp] <=> Octanoyl-[acp]. Octanoyl-[acp] + NADP+ <=> trans-Oct-2-enoyl-[acp] + NADPH + H+ (R04959, EC 2.3.1.85, 1.3.1.-). Catalysed by fatty acid synthase, animal type: FASN; mitochondrial enoyl-[acyl-carrier protein] reductase / trans-2-enoyl-CoA reductase: MECR.
13. Octanoyl-[acp] + Malonyl-[acyl-carrier protein] => 3-Oxodecanoyl-[acp]. Octanoyl-[acp] + Malonyl-[acyl-carrier protein] <=> 3-Oxodecanoyl-[acp] + CO2 + Acyl-carrier protein (R04960, EC 2.3.1.179, 2.3.1.85). Catalysed by fatty acid synthase, animal type: FASN; 3-oxoacyl-[acyl-carrier-protein] synthase II: OXSM.
14. 3-Oxodecanoyl-[acp] <=> (3R)-3-Hydroxydecanoyl-[acyl-carrier protein]. (3R)-3-Hydroxydecanoyl-[acyl-carrier protein] + NADP+ <=> 3-Oxodecanoyl-[acp] + NADPH (R04534, EC 2.3.1.85). Catalysed by fatty acid synthase, animal type: FASN.
15. (3R)-3-Hydroxydecanoyl-[acyl-carrier protein] <=> trans-Dec-2-enoyl-[acp]. (3R)-3-Hydroxydecanoyl-[acyl-carrier protein] <=> trans-Dec-2-enoyl-[acp] + H2O (R04535, EC 2.3.1.85). Catalysed by fatty acid synthase, animal type: FASN.
16. trans-Dec-2-enoyl-[acp] <=> Decanoyl-[acp]. Decanoyl-[acp] + NADP+ <=> trans-Dec-2-enoyl-[acp] + NADPH + H+ (R04962, EC 2.3.1.85, 1.3.1.-). Catalysed by fatty acid synthase, animal type: FASN; mitochondrial enoyl-[acyl-carrier protein] reductase / trans-2-enoyl-CoA reductase: MECR.
17. Decanoyl-[acp] + Malonyl-[acyl-carrier protein] => 3-Oxododecanoyl-[acp]. Decanoyl-[acp] + Malonyl-[acyl-carrier protein] <=> 3-Oxododecanoyl-[acp] + CO2 + Acyl-carrier protein (R04963, EC 2.3.1.179, 2.3.1.85). Catalysed by fatty acid synthase, animal type: FASN; 3-oxoacyl-[acyl-carrier-protein] synthase II: OXSM.
18. 3-Oxododecanoyl-[acp] <=> (3R)-3-Hydroxydodecanoyl-[acyl-carrier protein]. (3R)-3-Hydroxydodecanoyl-[acyl-carrier protein] + NADP+ <=> 3-Oxododecanoyl-[acp] + NADPH + H+ (R04964, EC 2.3.1.85). Catalysed by fatty acid synthase, animal type: FASN.
19. (3R)-3-Hydroxydodecanoyl-[acyl-carrier protein] <=> trans-Dodec-2-enoyl-[acp]. (3R)-3-Hydroxydodecanoyl-[acyl-carrier protein] <=> trans-Dodec-2-enoyl-[acp] + H2O (R04965, EC 2.3.1.85). Catalysed by fatty acid synthase, animal type: FASN.
20. trans-Dodec-2-enoyl-[acp] <=> Dodecanoyl-[acyl-carrier protein]. Dodecanoyl-[acyl-carrier protein] + NADP+ <=> trans-Dodec-2-enoyl-[acp] + NADPH + H+ (R04725, EC 2.3.1.85, 1.3.1.-). Catalysed by fatty acid synthase, animal type: FASN; mitochondrial enoyl-[acyl-carrier protein] reductase / trans-2-enoyl-CoA reductase: MECR.
21. Dodecanoyl-[acyl-carrier protein] + Malonyl-[acyl-carrier protein] => 3-Oxotetradecanoyl-[acp]. Dodecanoyl-[acyl-carrier protein] + Malonyl-[acyl-carrier protein] <=> 3-Oxotetradecanoyl-[acp] + CO2 + Acyl-carrier protein (R04726, EC 2.3.1.179, 2.3.1.85). Catalysed by fatty acid synthase, animal type: FASN; 3-oxoacyl-[acyl-carrier-protein] synthase II: OXSM.
22. 3-Oxotetradecanoyl-[acp] <=> (3R)-3-Hydroxytetradecanoyl-[acyl-carrier protein]. (3R)-3-Hydroxytetradecanoyl-[acyl-carrier protein] + NADP+ <=> 3-Oxotetradecanoyl-[acp] + NADPH + H+ (R04566, EC 2.3.1.85). Catalysed by fatty acid synthase, animal type: FASN.
23. (3R)-3-Hydroxytetradecanoyl-[acyl-carrier protein] <=> trans-Tetradec-2-enoyl-[acp]. (3R)-3-Hydroxytetradecanoyl-[acyl-carrier protein] <=> trans-Tetradec-2-enoyl-[acp] + H2O (R04568, EC 2.3.1.85). Catalysed by fatty acid synthase, animal type: FASN.
24. trans-Tetradec-2-enoyl-[acp] <=> Tetradecanoyl-[acp]. Tetradecanoyl-[acp] + NADP+ <=> trans-Tetradec-2-enoyl-[acp] + NADPH + H+ (R04967, EC 2.3.1.85, 1.3.1.-). Catalysed by fatty acid synthase, animal type: FASN; mitochondrial enoyl-[acyl-carrier protein] reductase / trans-2-enoyl-CoA reductase: MECR.
25. Tetradecanoyl-[acp] + Malonyl-[acyl-carrier protein] => 3-Oxohexadecanoyl-[acp]. Tetradecanoyl-[acp] + Malonyl-[acyl-carrier protein] <=> 3-Oxohexadecanoyl-[acp] + CO2 + Acyl-carrier protein (R04968, EC 2.3.1.179, 2.3.1.85). Catalysed by fatty acid synthase, animal type: FASN; 3-oxoacyl-[acyl-carrier-protein] synthase II: OXSM.
26. 3-Oxohexadecanoyl-[acp] <=> (3R)-3-Hydroxypalmitoyl-[acyl-carrier protein]. (3R)-3-Hydroxypalmitoyl-[acyl-carrier protein] + NADP+ <=> 3-Oxohexadecanoyl-[acp] + NADPH + H+ (R04543, EC 2.3.1.85). Catalysed by fatty acid synthase, animal type: FASN.
27. (3R)-3-Hydroxypalmitoyl-[acyl-carrier protein] <=> trans-Hexadec-2-enoyl-[acp]. (3R)-3-Hydroxypalmitoyl-[acyl-carrier protein] <=> trans-Hexadec-2-enoyl-[acp] + H2O (R04544, EC 2.3.1.85). Catalysed by fatty acid synthase, animal type: FASN.
28. trans-Hexadec-2-enoyl-[acp] <=> Hexadecanoyl-[acp]. Hexadecanoyl-[acp] + NADP+ <=> trans-Hexadec-2-enoyl-[acp] + NADPH + H+ (R04970, EC 2.3.1.85, 1.3.1.-). Catalysed by fatty acid synthase, animal type: FASN; mitochondrial enoyl-[acyl-carrier protein] reductase / trans-2-enoyl-CoA reductase: MECR.

[Fatty acid biosynthesis, initiation (module M00082, partly present)]
1. Acetyl-CoA <=> Malonyl-CoA. ATP + Acetyl-CoA + HCO3- <=> ADP + Orthophosphate + Malonyl-CoA (R00742, EC 6.4.1.2). Catalysed by acetyl-CoA carboxylase / biotin carboxylase 2: ACACB (308047273).
2. Malonyl-CoA => Malonyl-[acyl-carrier protein]. Malonyl-CoA + Acyl-carrier protein <=> CoA + Malonyl-[acyl-carrier protein] (R01626, EC 2.3.1.85). Catalysed by fatty acid synthase, animal type: FASN.
3. From the substrate of step 1: Acetyl-CoA => Acetyl-[acyl-carrier protein]. Acetyl-CoA + Acyl-carrier protein <=> CoA + Acetyl-[acyl-carrier protein] (R01624, EC 2.3.1.85). Catalysed by fatty acid synthase, animal type: FASN.
4. Acetyl-[acyl-carrier protein] + Malonyl-[acyl-carrier protein] => Acetoacetyl-[acp]. Reaction R04355 (FASN, OXSM), as in step 1 of module M00083.

[Further reactions]
* Hexadecanoic acid => Palmitoyl-CoA. ATP + Hexadecanoic acid + CoA <=> AMP + Palmitoyl-CoA + Diphosphate (R01280, EC 6.2.1.3). Catalysed by long-chain-fatty-acid---CoA ligase: ACSL1 (308040264), ACSL5 (308042183), ACSL3 (308043568), ACSL4 (308045534), ACSL6 (308045891).
* Acyl-[acyl-carrier protein] + Malonyl-[acyl-carrier protein] => 3-Oxoacyl-[acyl-carrier protein]. Acyl-[acyl-carrier protein] + Malonyl-[acyl-carrier protein] <=> 3-Oxoacyl-[acyl-carrier protein] + CO2 + Acyl-carrier protein (R02768, EC 2.3.1.179). Catalysed by 3-oxoacyl-[acyl-carrier-protein] synthase II: OXSM.
* trans-2,3-Dehydroacyl-[acyl-carrier protein] <=> Acyl-[acyl-carrier protein]. Acyl-[acyl-carrier protein] + NADP+ <=> trans-2,3-Dehydroacyl-[acyl-carrier protein] + NADPH + H+ (R01404, EC 1.3.1.-). Catalysed by fatty acid synthase, animal type: FASN; mitochondrial enoyl-[acyl-carrier protein] reductase / trans-2-enoyl-CoA reductase: MECR.
* Hexadecanoyl-[acp] + Malonyl-[acyl-carrier protein] => 3-Oxostearoyl-[acp]. Hexadecanoyl-[acp] + Malonyl-[acyl-carrier protein] <=> 3-Oxostearoyl-[acp] + Acyl-carrier protein + CO2 (R07762, EC 2.3.1.179). Catalysed by 3-oxoacyl-[acyl-carrier-protein] synthase II: OXSM.
* Octanoyl-[acp] => Octanoic acid. Octanoyl-[acp] + H2O <=> Acyl-carrier protein + Octanoic acid (R08157, EC 3.1.2.21). Catalysed by medium-chain acyl-[acyl-carrier-protein] hydrolase: OLAH (308053362).
* Decanoyl-[acp] => Decanoic acid. Decanoyl-[acp] + H2O <=> Acyl-carrier protein + Decanoic acid (R08158, EC 3.1.2.21). Catalysed by medium-chain acyl-[acyl-carrier-protein] hydrolase: OLAH.
* Dodecanoyl-[acyl-carrier protein] => Dodecanoic acid. Dodecanoyl-[acyl-carrier protein] + H2O <=> Acyl-carrier protein + Dodecanoic acid (R04014, EC 3.1.2.21). Catalysed by medium-chain acyl-[acyl-carrier-protein] hydrolase: OLAH.
* Tetradecanoyl-[acp] => Tetradecanoic acid. Tetradecanoyl-[acp] + H2O <=> Acyl-carrier protein + Tetradecanoic acid (R08159, EC 3.1.2.14). Catalysed by fatty acid synthase, animal type: FASN.
* Hexadecanoyl-[acp] => Hexadecanoic acid. Hexadecanoyl-[acp] + H2O <=> Acyl-carrier protein + Hexadecanoic acid (R01706, EC 2.3.1.85). Catalysed by fatty acid synthase, animal type: FASN.
* Malonyl-CoA + Acetyl-CoA => Long-chain fatty acid. Acetyl-CoA + n Malonyl-CoA + 2n NADPH + 2n H+ <=> Long-chain fatty acid + n CO2 + 2n NADP+ + (n+1) CoA + n H2O (R05188, EC 2.3.1.85). Catalysed by fatty acid synthase, animal type: FASN.
* Long-chain fatty acid => Long-chain acyl-CoA. ATP + Long-chain fatty acid + CoA <=> AMP + Diphosphate + Long-chain acyl-CoA (R00390, EC 6.2.1.3). Catalysed by long-chain-fatty-acid---CoA ligase: ACSL1, ACSL5, ACSL3, ACSL4, ACSL6.
* Long-chain acyl-[acyl-carrier protein] => Long-chain fatty acid. Long-chain acyl-[acyl-carrier protein] + H2O <=> Acyl-carrier protein + Long-chain fatty acid (R12329, EC 3.1.2.21). Catalysed by medium-chain acyl-[acyl-carrier-protein] hydrolase: OLAH.

[Modules complete in this genome]
* beta-Oxidation, acyl-CoA synthesis (M00086)
* Fatty acid biosynthesis, elongation (M00083)
